One subsystem of EMBL GEMs Lysinibacillus sinduriensis BLB 1 JCM 15800, a genome-scale metabolic model of Lysinibacillus sinduriensis BLB 1 JCM 15800: 17 reactions and 11 genes.
The model file names no subsystems; reactions are grouped by the subsystem or pathway that their identifiers have in BiGG, VMH, KEGG or MetaCyc, so a group may be only a fragment of its pathway.

reaction | equation | compartment | EC | gene rule | PMID
Homoserine O trans acetylase | Acetyl-CoA + L-Homoserine ⇌ CoA + O Acetyl L homoserine | cytosol | 2.3.1.31 | WP_036199640.1 or WP_036201464.1 | -
O acetylhomoserine  thiol  lyase | Hydrogen sulfide + O Acetyl L homoserine → Acetate + H+ + L-Homocysteine | cytosol | 2.5.1.49 | WP_036199640.1 | -
Homocysteine S-methyltransferase | S-Adenosyl-L-methionine + L-Homocysteine → S-Adenosyl-L-homocysteine + H+ + L-Methionine | cytosol | 2.1.1.10 | WP_084591231.1 | -
S-adenosylhomocysteine nucleosidase | S-Adenosyl-L-homocysteine + H2O → Adenine + S-Ribosyl-L-homocysteine | cytosol | 3.2.2.9 | WP_036201771.1 | -
S-ribosylhomocysteine cleavage enzyme | S-Ribosyl-L-homocysteine → 4,5-dihydroxy-2,3-pentanedione + L-Homocysteine | cytosol | 4.4.1.21 | WP_036200335.1 | -
4,5-dihydroxy-2,3-pentanedione cyclization (spontaneous) | 4,5-dihydroxy-2,3-pentanedione → H2O + 4-hydroxy-5-methyl-3(2H)-furanone | cytosol | - | none (spontaneous) | -
Methionine synthase | 5-Methyltetrahydrofolate + L-Homocysteine → H+ + L-Methionine + 5,6,7,8-Tetrahydrofolate | cytosol | 2.1.1.13 | WP_036198306.1 or WP_036199478.1 | -
Methionine adenosyltransferase | ATP + H2O + L-Methionine → S-Adenosyl-L-methionine + Phosphate + Diphosphate | cytosol | 2.5.1.6 | WP_036197368.1 | -
Cytosine 5 methyltransferase | S-Adenosyl-L-methionine + Cytosine ⇌ S-Adenosyl-L-homocysteine + H+ + 5-Methylcytosine | cytosol | 2.1.1.37 | - | -
Methionine g lyase | H2O + L-Methionine → 2-Oxobutanoate + Ammonium + Methanethiol | cytosol | 4.4.1.11 | WP_036203338.1 | -
METS | 5-Methyltetrahydrofolate + L-Homocysteine → L-Methionine + 5,6,7,8-Tetrahydrofolate | cytosol | 2.1.1.13 | WP_036198306.1 or WP_036199478.1 | -
Homoserine O-succinyltransferase | L-Homoserine + Succinyl-CoA → CoA + O-Succinyl-L-homoserine | cytosol | 2.3.1.46 | WP_036201464.1 | -
O-succinylhomoserine lyase (L-cysteine) | L-Cysteine + O-Succinyl-L-homoserine → L-Cystathionine + H+ + Succinate | cytosol | 2.5.1.48 | WP_036199640.1 | -
Cystathionine b-lyase | L-Cystathionine + H2O → L-Homocysteine + Ammonium + Pyruvate | cytosol | 4.4.1.8 | WP_036201021.1 | -
O succinylhomoserine lyase  H2S | Hydrogen sulfide + O-Succinyl-L-homoserine → L-Homocysteine + Succinate | cytosol | 2.5.1.-, 2.5.1.48 | WP_036201422.1 | -
O-succinylhomoserine lyase (H2S) | Hydrogen sulfide + O-Succinyl-L-homoserine → H+ + L-Homocysteine + Succinate | cytosol | 2.5.1.48 | WP_036199640.1 | -
O succinylhomoserine lyase  elimination   reversible | H2O + O-Succinyl-L-homoserine → 2-Oxobutanoate + H+ + Ammonium + Succinate | cytosol | 4.2.99.9 | WP_036201422.1 | -

Genes: WP_036201771.1, WP_036199640.1, WP_036201021.1, WP_084591231.1, WP_036201464.1, WP_036197368.1, WP_036203338.1, WP_036198306.1, WP_036199478.1, WP_036200335.1, WP_036201422.1

Subsystem: Methionine Metabolism